Path2Models BMID000000140497: Fluorobenzoate degradation
Organism: Krokinobacter sp. (strain 4H-3-7-5)
2 reactions and 1 gene.
The model assigns no subsystems; reactions are grouped by the KEGG pathway of their KEGG reaction, so a group may be only a fragment of its pathway. Arrows are two-way because the pipeline did not curate directions.

- H2O + 4-Fluoromuconolactone ⇌ 2 H(+) + maleylacetate + fluoride in the intracellular. 4-fluoromuconolactone lactonohydrolase (EC 3.1.1.45), encoded by Krodi_2836.
- H2O + 5-Fluoromuconolactone ⇌ 2 H(+) + maleylacetate + fluoride in the intracellular. 5-fluoromuconolactone lactonohydrolase (EC 3.1.1.45), encoded by Krodi_2836.